Amino sugar and nucleotide sugar metabolism - Candidatus Enterococcus palustris 7F3_DIV0205
KEGG pathway epal00520
Organism: Candidatus Enterococcus palustris 7F3_DIV0205
Projected from a reference pathway through KEGG orthologs, so not all of it need apply to this organism.
Only part of this genome's gene assignments is listed here.
Class: Metabolism > Glycan biosynthesis and metabolism

[Reactions]
* D-Mannose => D-Mannose 6-phosphate. Protein N(pi)-phospho-L-histidine + D-Mannose <=> Protein histidine + D-Mannose 6-phosphate (R02630, EC 2.7.1.191). Catalysed by mannose PTS system EIIC component: A5821_001672, A5821_002439.
